Amino sugar and nucleotide sugar metabolism - Halorientalis pallida MBLA0170
KEGG pathway hpal00520
Organism: Halorientalis pallida MBLA0170
The steps and any description are KEGG's general ones. This genome's genes are matched to them by orthology.
Only part of this genome's gene assignments is listed here.
Class: Metabolism > Glycan biosynthesis and metabolism

## Reactions
  UDP-glucose => UDP-glucuronate. UDP-glucose + H2O + 2 NAD+ <=> UDP-glucuronate + 2 NADH + 2 H+ (R00286, EC 1.1.1.22). Catalysed by UDPglucose 6-dehydrogenase: aglM (ACOZ4N_17820).
